LPS core biosynthesis in Nitrobacter winogradskyi Nb-255

Class: Bacterial outer membrane biogenesis. Proteins placed by automatic annotation (unreviewed entries).

Member: lipid IVA 3-deoxy-D-manno-octulosonic acid transferase (EC 2.4.99.12). Genes: Nwi_2556 (Q3SPI2)
  lipid IVA (E. coli) + CMP-3-deoxy-beta-D-manno-octulosonate = alpha-Kdo-(2->6)-lipid IVA (E. coli) + CMP + H(+) [RHEA:28066]
